Organism: Alkalibacterium thalassium. Proteins placed by automatic annotation (unreviewed entries).

Sub-pathway: L-histidine from 5-phospho-alpha-D-ribose 1-diphosphate
Step 1 of 9: ATP phosphoribosyltransferase (EC 2.4.2.17). Genes: hisG (SAMN04488098_10566, A0A1G9E9I6)
  1-(5-phospho-beta-D-ribosyl)-ATP + diphosphate = 5-phospho-alpha-D-ribose 1-diphosphate + ATP [RHEA:18473]
Step 3 of 9: phosphoribosyl-AMP cyclohydrolase (EC 3.5.4.19); phosphoribosyl-ATP diphosphatase (EC 3.6.1.31). Genes: hisI (SAMN04488098_105613, A0A1G9EAI7)
  1-(5-phospho-beta-D-ribosyl)-5'-AMP + H2O = 1-(5-phospho-beta-D-ribosyl)-5-[(5-phospho-beta-D-ribosylamino)methylideneamino]imidazole-4-carboxamide [RHEA:20049]
  1-(5-phospho-beta-D-ribosyl)-ATP + H2O = 1-(5-phospho-beta-D-ribosyl)-5'-AMP + diphosphate + H(+) [RHEA:22828]
Step 4 of 9: 1-(5-phosphoribosyl)-5-[(5-phosphoribosylamino)methylideneamino]imidazole-4-carboxamide isomerase (EC 5.3.1.16). Genes: hisA (SAMN04488098_105611, A0A1G9EA00)
  1-(5-phospho-beta-D-ribosyl)-5-[(5-phospho-beta-D-ribosylamino)methylideneamino]imidazole-4-carboxamide = 5-[(5-phospho-1-deoxy-D-ribulos-1-ylimino)methylamino]-1-(5-phospho-beta-D-ribosyl)imidazole-4-carboxamide [RHEA:15469]
Step 5 of 9: imidazole glycerol-phosphate synthase (EC 4.3.2.10). Genes: hisF (SAMN04488098_105612, A0A1G9EA70)
  5-[(5-phospho-1-deoxy-D-ribulos-1-ylimino)methylamino]-1-(5-phospho-beta-D-ribosyl)imidazole-4-carboxamide + L-glutamine = D-erythro-1-(imidazol-4-yl)glycerol 3-phosphate + 5-amino-1-(5-phospho-beta-D-ribosyl)imidazole-4-carboxamide + L-glutamate + H(+) [RHEA:24793]
Step 5 of 9: imidazole glycerol-phosphate synthase (EC 4.3.2.10); glutaminase (EC 3.5.1.2). Genes: hisH (SAMN04488098_105610, A0A1G9EA49)
  5-[(5-phospho-1-deoxy-D-ribulos-1-ylimino)methylamino]-1-(5-phospho-beta-D-ribosyl)imidazole-4-carboxamide + L-glutamine = D-erythro-1-(imidazol-4-yl)glycerol 3-phosphate + 5-amino-1-(5-phospho-beta-D-ribosyl)imidazole-4-carboxamide + L-glutamate + H(+) [RHEA:24793]
  L-glutamine + H2O = L-glutamate + NH4(+) [RHEA:15889]
Step 6 of 9: imidazoleglycerol-phosphate dehydratase (EC 4.2.1.19). Genes: hisB (SAMN04488098_10569, A0A1G9E9Y8)
  D-erythro-1-(imidazol-4-yl)glycerol 3-phosphate = 3-(imidazol-4-yl)-2-oxopropyl phosphate + H2O [RHEA:11040]
Step 8 of 9: histidinol-phosphatase (EC 3.1.3.15). Genes: SAMN04488098_10564 (A0A1G9E9E8)
  L-histidinol phosphate + H2O = L-histidinol + phosphate [RHEA:14465]

Pathway: L-histidine biosynthesis (amino-acid biosynthesis) in Alkalibacterium thalassium.
